Organism: Allium sativum
Source: MapMan bin assignment (PLAZA 5.0)

Genes assigned to this bin (1):
- Asa6G05513

MapMan bin: External stimuli response > carbon dioxide > sensing and signalling > signal transducer kinase (HT1)
Identifier: 26.2.1.2
Parent bin: External stimuli response > carbon dioxide > sensing and signalling
